AMP biosynthesis via de novo pathway in Oryza meridionalis

Class: Purine metabolism. Proteins placed by automatic annotation (unreviewed entries).

Sub-pathway: AMP from IMP
Step 1 of 2: adenylosuccinate synthase (EC 6.3.4.4). Genes: PURA (A0A0E0CVZ4)
  IMP + L-aspartate + GTP = N(6)-(1,2-dicarboxyethyl)-AMP + GDP + phosphate + 2 H(+) [RHEA:15753]
Step 2 of 2: adenylosuccinate lyase (EC 4.3.2.2). Genes: OMERI03G13800 (A0A0E0CZP2)
  N(6)-(1,2-dicarboxyethyl)-AMP = fumarate + AMP [RHEA:16853]
  (2S)-2-[5-amino-1-(5-phospho-beta-D-ribosyl)imidazole-4-carboxamido]succinate = 5-amino-1-(5-phospho-beta-D-ribosyl)imidazole-4-carboxamide + fumarate [RHEA:23920]
